A KEGG organism pathway
Organism: Rathayibacter tritici (Prokaryotes > Bacteria > Actinomycetota > Rathayibacter)
Projected from a reference pathway through KEGG orthologs, so not all of it need apply to this organism.
Only part of this genome's gene assignments is listed here.

Interactions and regulation (reference wiring, genes placed by orthology)
* Key: -> activation, -| inhibition, => induced expression, =| repressed expression, --- binding, -+- dissociation, ..> indirect effect, -/- lost interaction, ... state change.
* A6122_1975 [fruK] is linked to beta-D-Fructose 1,6-bisphosphate (relation type not given)
* Mannitol is linked to A6122_0603 [cmtB]/A6122_0602 [mtlA] (relation type not given)
* A6122_0603 [cmtB]/A6122_0602 [mtlA] is linked to D-Mannitol 1-phosphate (relation type not given)
* Ascorbate is linked to the complex of A6122_1958 [ulaC] + A6122_1957 [ulaB] (relation type not given)
* The complex of A6122_1958 [ulaC] + A6122_1957 [ulaB] is linked to L-Ascorbate 6-phosphate (relation type not given)
* Cellobiose/Chitobiose is linked to A6122_0599 [celA] (relation type not given)
* A6122_0599 [celA] is linked to N,N'-Diacetylchitobiose 6'-phosphate/6-Phospho-beta-D-glucosyl-(1,4)-D-glucose (relation type not given)

Genes
* A6122_1975: hypothetical protein [K00882; EC 2.7.1.56]
* A6122_0599: hypothetical protein [K02760; EC 2.7.1.196, 2.7.1.205]
* A6122_1976: PTS fructose transporter subunit IIA [K02768; EC 2.7.1.202]
* A6122_1977: PTS fructose transporter subunit IIBC [K02770; EC 2.7.1.202]
* A6122_0603: PTS mannitol transporter subunit IIA [K02798; EC 2.7.1.197]
* A6122_0602: PTS mannitol transporter subunit IIB [K02800; EC 2.7.1.197]
* A6122_1958: PTS ascorbate transporter subunit IIA [K02821; EC 2.7.1.194]
* A6122_1957: PTS ascorbate transporter subunit IIB [K02822; EC 2.7.1.194]

This pathway is Phosphotransferase system (PTS) - Rathayibacter tritici.
KEGG pathway rtn02060
Class: Environmental Information Processing > Membrane transport
